Organism: Nocardioides silvaticus. Proteins placed by automatic annotation (unreviewed entries).

Member: 3-hydroxyacyl-CoA dehydrogenase (EC 1.1.1.35). Genes: DJ010_13095 (A0A316TDV2)
  a (3S)-3-hydroxyacyl-CoA + NAD(+) = a 3-oxoacyl-CoA + NADH + H(+) [RHEA:22432]

Pathway: fatty acid beta-oxidation (lipid metabolism) in Nocardioides silvaticus.
